# Other types of O-glycan biosynthesis - Drosophila grimshawi
KEGG pathway dgr00514
Organism: Drosophila grimshawi (Eukaryotes > Animals > Insects > Diptera)
Genes are placed on KEGG's reference pathway by orthology. The organism may not use every step.
Class: Metabolism > Glycan biosynthesis and metabolism

O-linked glycosylation is the attachment of monosaccharides to the hydroxyl groups of amino acids, mostly serine and threonine, and is found in eukaryotes, archaea and bacteria. O-glycans exhibit diverse types of modifications where the innermost monosaccharide is N-acetylgalactosamine (map00512), mannose in mammals (map00515), and others (this map) including N-acetylglucosamine, fucose, glucose, galactose, mannose in yeast and arabinose in plants.

Reactions
* UDP-alpha-D-galactose + Procollagen 5-hydroxy-L-lysine <=> UDP + 5-(D-Galactosyloxy)-L-lysine-procollagen (R03380, EC 2.4.1.50). Catalysed by collagen beta-1,O-galactosyltransferase: 116805300.
* UDP-N-acetyl-D-galactosamine + [Protein]-L-serine <=> UDP + Tn antigen (R05907, EC 2.4.1.41). Catalysed by polypeptide N-acetylgalactosaminyltransferase: Pgant8 (6556694), Pgant6 (6557208), Pgant3 (6560523), Pgant1 (6561101), 6561385, 6561386, Pgant2 (6561408), Pgant35A (6562505), Pgant5 (6562706), Pgant7 (6564733), Pgant9 (6569052), 6569785.
* UDP-D-galactose + Tn antigen <=> UDP + Thomsen-Friedenreich antigen (R05908, EC 2.4.1.122). Catalysed by glycoprotein-N-acetylgalactosamine 3-beta-galactosyltransferase: 116805571, 6558891, 6565035, 6570090, 6570091, 6570092, 6570093, 6570094, 6570096, 6570098, 6571130.
* Dolichyl phosphate D-mannose + [Protein]-L-serine <=> Dolichyl phosphate + G13027 (R07620, EC 2.4.1.109). Catalysed by dolichyl-phosphate-mannose-protein mannosyltransferase: rt (6558358), twisted (6569487).
* UDP-D-xylose + G13051 <=> UDP + G03532 (R09290, EC 2.4.2.42). Catalysed by UDP-D-xylose:beta-D-glucoside alpha-1,3-D-xylosyltransferase: shams (116806046).
* GDP-L-fucose + [Protein]-L-serine <=> GDP + G13052 (R09295, EC 2.4.1.221). Catalysed by peptide-O-fucosyltransferase: 6564568, 6569134.
* UDP-N-acetyl-D-glucosamine + G13052 <=> UDP + G13053 (R09296, EC 2.4.1.222). Catalysed by fringe: 6558607.
* UDP-N-acetyl-D-glucosamine + [Protein]-L-serine <=> UDP + G12573 (R09304, EC 2.4.1.255). Catalysed by protein O-GlcNAc transferase: sxc (6560357); EGF domain-specific O-GlcNAc transferase: Eogt (6561742).
* UDP-D-glucose + [Protein]-L-serine <=> UDP + G13051 (R09315, EC 2.4.1.376). Catalysed by EGF-domain serine glucosyl/xylosyltransferase: 6567946.
* UDP-D-glucose + G13052 <=> UDP + G10981 (R09316, EC 2.4.1.-). Catalysed by UDP-glucose:O-linked fucose beta-1,3-glucosyltransferase: 6561470.
* UDP-D-glucuronate + Thomsen-Friedenreich antigen <=> UDP + Glucuronylated core 1 glycans (linear) (R12482, EC 2.4.1.135). Catalysed by beta-1,3-glucuronyltransferase P: 6557920.
* UDP-D-xylose + G03532 <=> UDP + G10913 (R12637, EC 2.4.2.62). Catalysed by xylosyl alpha-1,3-xylosyltransferase: 6560070.

Other genes on the map
* FucTB (6566861): alpha-(1,3)-fucosyltransferase [K09669; EC 2.4.1.221]
